Dimethylallyl diphosphate biosynthesis in Slackia heliotrinireducens DSM 20476

Class: Isoprenoid biosynthesis. Proteins placed by automatic annotation (unreviewed entries).

Sub-pathway: dimethylallyl diphosphate from (2E)-4-hydroxy-3-methylbutenyl diphosphate
Step 1 of 1: 4-hydroxy-3-methylbut-2-enyl diphosphate reductase (EC 1.17.7.4). Genes: ispH (Shel_09680, C7N521)
  dimethylallyl diphosphate + 2 oxidized [2Fe-2S]-[ferredoxin] + H2O = (2E)-4-hydroxy-3-methylbut-2-enyl diphosphate + 2 reduced [2Fe-2S]-[ferredoxin] + 2 H(+) [RHEA:24825]
  isopentenyl diphosphate + 2 oxidized [2Fe-2S]-[ferredoxin] + H2O = (2E)-4-hydroxy-3-methylbut-2-enyl diphosphate + 2 reduced [2Fe-2S]-[ferredoxin] + 2 H(+) [RHEA:24488]

Sub-pathway: dimethylallyl diphosphate from isopentenyl diphosphate
Step 1 of 1: isopentenyl-diphosphate Delta-isomerase (EC 5.3.3.2). Genes: idi (Shel_24100, C7N1X7)
  isopentenyl diphosphate = dimethylallyl diphosphate [RHEA:23284]
